# Hnrnpab
Organism: Rattus norvegicus (translated from human by orthology)
Evidence: text mining, prediction, high-throughput screens or automatic expansion of pathway diagrams; not curated as such by hand
Identifier: A6HE59

Text-mined or predicted regulation:
1. Transcription factors without a cited paper, each regulates transcription of Hnrnpab: A0A8I5ZMQ8, A6IHU9, Egr1, Esr1, Ets1, Fos, Hnf4a, Mitf, Tal1, Tfap2c [PAZAR, DoRothEA confidence D]; A6J8V5, Nfyb, Sp1 [ENCODE-proximal]; A6KC47 [ARACNe-GTEx, PAZAR, DoRothEA confidence D]; E2f4 [ARACNe-GTEx, PAZAR, ReMap, DoRothEA confidence B]; Irf3, Nr1h2, Smad1, Smad5, Sp4 [ReMap, DoRothEA confidence D]; Nfkb1 [ARACNe-GTEx, ReMap, DoRothEA confidence C]; Tp63 [RegNetwork, TRED, DoRothEA confidence D]